Organism: Sneathiella litorea. Proteins placed by automatic annotation (unreviewed entries).

Sub-pathway: S-adenosylmethioninamine from S-adenosyl-L-methionine
Step 1 of 1: adenosylmethionine decarboxylase (EC 4.1.1.50). Genes: speD (GQE98_06180, A0A6L8W6U5)
  S-adenosyl-L-methionine + H(+) = S-adenosyl 3-(methylsulfanyl)propylamine + CO2 [RHEA:15981]

Pathway: S-adenosylmethioninamine biosynthesis (amine and polyamine biosynthesis) in Sneathiella litorea.
